One subsystem of Photobacterium_phosphoreum_S17_bc13_testmultiplegenomes (TheMEMOLab/SalmonMicrobialGenomeAtlas_SMGA), a genome-scale metabolic model of Photobacterium phosphoreum: 8 reactions and 12 genes.
The model file names no subsystems; reactions are grouped by the subsystem or pathway that their identifiers have in BiGG, VMH, KEGG or MetaCyc, so a group may be only a fragment of its pathway.

1. biotin synthase, EC 2.8.1.6
   2 S-Adenosyl-L-methionine + L-Cysteine + Dethiobiotin -> 2 L-Methionine + L-Alanine + Biotin + 2 5'-Deoxyadenosine  (cytosol)
   Genes: Photobacterium_phosphoreum_S17_bc13__testmultiplegenomes.RAST.CDS.115

2. 3 oxo glutaryl acp methyl ester synthase
   Malonyl-[acyl-carrier protein] + Malonyl-acp-methyl-ester <-> CO2 + ACP + 3-Ketoglutaryl-ACP-methyl-ester  (cytosol)
   Genes: Photobacterium_phosphoreum_S17_bc13__testmultiplegenomes.RAST.CDS.1238 or (Photobacterium_phosphoreum_S17_bc13__testmultiplegenomes.RAST.CDS.3204 or Photobacterium_phosphoreum_S17_bc13__testmultiplegenomes.RAST.CDS.3203) or (Photobacterium_phosphoreum_S17_bc13__testmultiplegenomes.RAST.CDS.1042 or Photobacterium_phosphoreum_S17_bc13__testmultiplegenomes.RAST.CDS.3700) or Photobacterium_phosphoreum_S17_bc13__testmultiplegenomes.RAST.CDS.3200 or Photobacterium_phosphoreum_S17_bc13__testmultiplegenomes.RAST.CDS.3186

3. 3 oxo glutaryl acp methyl ester reductase, EC 1.1.1.100
   H+ + NADPH + 3-Ketoglutaryl-ACP-methyl-ester <-> NADP+ + 3-Hydroxyglutaryl-ACP-methyl-ester  (cytosol)
   Genes: Photobacterium_phosphoreum_S17_bc13__testmultiplegenomes.RAST.CDS.3202 or Photobacterium_phosphoreum_S17_bc13__testmultiplegenomes.RAST.CDS.1044

4. RXN 11477c, EC 4.2.1.59
   3-Hydroxyglutaryl-ACP-methyl-ester -> H2O + Enoylglutaryl-ACP-methyl-esters  (cytosol)
   Genes: Photobacterium_phosphoreum_S17_bc13__testmultiplegenomes.RAST.CDS.1441

5. RXN 11478c, EC 1.3.1.10
   H+ + NADPH + Enoylglutaryl-ACP-methyl-esters <-> NADP+ + Glutaryl-ACP-methyl-esters  (cytosol)
   Genes: Photobacterium_phosphoreum_S17_bc13__testmultiplegenomes.RAST.CDS.29

6. RXN 11479c, EC 2.3.1.41
   Malonyl-[acyl-carrier protein] + Glutaryl-ACP-methyl-esters -> CO2 + ACP + 3-Ketopimeloyl-ACP-methyl-esters  (cytosol)
   Genes: Photobacterium_phosphoreum_S17_bc13__testmultiplegenomes.RAST.CDS.1238 or Photobacterium_phosphoreum_S17_bc13__testmultiplegenomes.RAST.CDS.3200 or Photobacterium_phosphoreum_S17_bc13__testmultiplegenomes.RAST.CDS.3186 or (Photobacterium_phosphoreum_S17_bc13__testmultiplegenomes.RAST.CDS.3203 or Photobacterium_phosphoreum_S17_bc13__testmultiplegenomes.RAST.CDS.3204)

7. 3 oxo pimeloyl acp methyl ester reductase, EC 1.1.1.100
   H+ + NADPH + 3-Ketopimeloyl-ACP-methyl-esters <-> NADP+ + 3-hydroxypimeloyl-ACP-methyl-esters  (cytosol)
   Genes: Photobacterium_phosphoreum_S17_bc13__testmultiplegenomes.RAST.CDS.3202 or Photobacterium_phosphoreum_S17_bc13__testmultiplegenomes.RAST.CDS.1044

8. RXN 11481c, EC 4.2.1.59
   3-hydroxypimeloyl-ACP-methyl-esters -> H2O + Enoylpimeloyl-ACP-methyl-esters  (cytosol)
   Genes: Photobacterium_phosphoreum_S17_bc13__testmultiplegenomes.RAST.CDS.1441

Subsystem: biotin biosynthesis I